A KEGG organism pathway
Organism: Natrinema halophilum (Prokaryotes > Archaea > Methanobacteriota > Natrinema)
The steps and any description are KEGG's general ones. This genome's genes are matched to them by orthology.

Genes:
* HYG82_03195: transcription initiation factor IIB 2 [K03124]
* HYG82_03960: transcription initiation factor IIB [K03124]
* HYG82_06805: transcription initiation factor IIB [K03124]
* HYG82_07200: transcription initiation factor IIB [K03124]
* HYG82_15900: transcription initiation factor IIB [K03124]
* HYG82_19490: transcription initiation factor IIB [K03124]
* HYG82_08895: TATA-box-binding protein

This pathway is Basal transcription factors - Natrinema halophilum.
KEGG pathway haly03022
Class: Genetic Information Processing > Transcription
